A KEGG organism pathway
Organism: Pandoraea pnomenusa RB38 (Prokaryotes > Bacteria > Betaproteobacteria > Pandoraea)
Genes are placed on KEGG's reference pathway by orthology. The organism may not use every step.

[Reaction sequence 1]
(1) Acetyl-CoA + Oxaloacetate <=> Citrate. Citrate + CoA <=> Acetyl-CoA + H2O + Oxaloacetate (R00351, EC 2.3.3.1, 2.3.3.5). Catalysed by citrate synthase: DA70_04495, gltA (DA70_06775), DA70_09265; 2-methylcitrate synthase: DA70_01065.
(2) Citrate <=> cis-Aconitate. Citrate <=> cis-Aconitate + H2O (R01325, EC 4.2.1.3). Catalysed by aconitate hydratase 2 / 2-methylisocitrate dehydratase: DA70_01410; aconitate hydratase A / 2-methylisocitrate dehydratase: acnA (DA70_06820).
(3) cis-Aconitate <=> Isocitrate. Isocitrate <=> cis-Aconitate + H2O (R01900, EC 4.2.1.3). Catalysed by aconitate hydratase 2 / 2-methylisocitrate dehydratase: DA70_01410; aconitate hydratase A / 2-methylisocitrate dehydratase: acnA.
(4) Isocitrate => Glyoxylate. Isocitrate <=> Succinate + Glyoxylate (R00479, EC 4.1.3.1). Catalysed by isocitrate/methylisocitrate lyase: DA70_05445.
(5) Acetyl-CoA + Glyoxylate <=> (S)-Malate. (S)-Malate + CoA <=> Acetyl-CoA + H2O + Glyoxylate (R00472, EC 2.3.3.9). Catalysed by malate synthase: DA70_05425, DA70_15935.
(6) (S)-Malate <=> Oxaloacetate. (S)-Malate + NAD+ <=> Oxaloacetate + NADH + H+ (R00342, EC 1.1.1.37). Catalysed by malate dehydrogenase: DA70_06810.

[Reaction sequence 2 (genes listed for only part of it)]
(1) D-Ribulose 1,5-bisphosphate => 2-Phosphoglycolate + 3-Phospho-D-glycerate. Reaction R03140. No gene is listed for this step.
(2) 2-Phosphoglycolate => Glycolate. 2-Phosphoglycolate + H2O <=> Glycolate + Orthophosphate (R01334, EC 3.1.3.18). Catalysed by phosphoglycolate phosphatase: DA70_18820, DA70_20465.
(3) Glycolate + Oxygen <=> Glyoxylate + Hydrogen peroxide (R00475, EC 1.1.3.15). Catalysed by glycolate dehydrogenase FAD-linked subunit: DA70_20365, DA70_20970; glycolate dehydrogenase FAD-binding subunit: glcE (DA70_20360), glcE (DA70_20960); glycolate dehydrogenase iron-sulfur subunit: glcF (DA70_20355).
(4) Hydrogen peroxide => Oxygen. 2 Hydrogen peroxide <=> Oxygen + 2 H2O (R00009, EC 1.11.1.6). Catalysed by catalase: DA70_11940, DA70_14700, DA70_19110.
(5) From the product of step 3: Glyoxylate + L-Glutamate => 2-Oxoglutarate + Glycine. Glycine + 2-Oxoglutarate <=> Glyoxylate + L-Glutamate (R00372, EC 2.6.1.44, 2.6.1.-). Catalysed by alanine-glyoxylate transaminase / serine-glyoxylate transaminase / serine-pyruvate transaminase: DA70_23550; 2-aminoadipate transaminase: DA70_07460, DA70_13260.
* Alternative to step 5: Glyoxylate => Glycine. L-Alanine + Glyoxylate <=> Pyruvate + Glycine (R00369, EC 2.6.1.44, 2.6.1.-). Catalysed by alanine-glyoxylate transaminase / serine-glyoxylate transaminase / serine-pyruvate transaminase: DA70_23550; 2-aminoadipate transaminase: DA70_07460, DA70_13260.
(6) Glycine => L-Serine. 5,10-Methylenetetrahydrofolate + Glycine + H2O <=> Tetrahydrofolate + L-Serine (R00945, EC 2.1.2.1). Catalysed by glycine hydroxymethyltransferase: glyA (DA70_23890).
(7) L-Serine + Glyoxylate <=> Hydroxypyruvate + Glycine (R00588, EC 2.6.1.45). Catalysed by alanine-glyoxylate transaminase / serine-glyoxylate transaminase / serine-pyruvate transaminase: DA70_23550.
(8) Hydroxypyruvate => D-Glycerate. D-Glycerate + NAD+ <=> Hydroxypyruvate + NADH + H+ (R01388, EC 1.1.1.81). Catalysed by glyoxylate/hydroxypyruvate/2-ketogluconate reductase: DA70_12190, DA70_20415; glyoxylate/hydroxypyruvate reductase: DA70_00830, DA70_14400. Alternatively: D-Glycerate + NADP+ <=> Hydroxypyruvate + NADPH + H+ (R01392, EC 1.1.1.79, 1.1.1.81). Catalysed by glyoxylate/hydroxypyruvate/2-ketogluconate reductase: DA70_12190, DA70_20415; glyoxylate/hydroxypyruvate reductase: DA70_00830, DA70_14400.
(9) D-Glycerate => 3-Phospho-D-glycerate. Reaction R01514. No gene is listed for this step.
(10) From the product of step 7: Glycine => Ammonia. Glycine + Tetrahydrofolate + NAD+ <=> 5,10-Methylenetetrahydrofolate + Ammonia + CO2 + NADH + H+ (R01221, EC 1.4.1.27). Catalysed by glycine cleavage system P protein (glycine dehydrogenase): DA70_17015; dihydrolipoyl dehydrogenase: DA70_02270, DA70_06275; glycine cleavage system T protein (aminomethyltransferase): DA70_17005; glycine cleavage system H protein: DA70_17010.

[Further reactions]
* Acetyl-CoA => Acetoacetyl-CoA. 2 Acetyl-CoA <=> CoA + Acetoacetyl-CoA (R00238, EC 2.3.1.9). Catalysed by acetyl-CoA C-acetyltransferase: DA70_02455, DA70_02480, DA70_02800, DA70_13310, DA70_14300, DA70_15775, DA70_21980, DA70_22135.
* Acetoacetyl-CoA => (R)-3-Hydroxybutanoyl-CoA. (R)-3-Hydroxybutanoyl-CoA + NADP+ <=> Acetoacetyl-CoA + NADPH + H+ (R01977, EC 1.1.1.36). Catalysed by acetoacetyl-CoA reductase: DA70_02460, DA70_03330.
* Glyoxylate => 2-Hydroxy-3-oxopropanoate. 2 Glyoxylate <=> 2-Hydroxy-3-oxopropanoate + CO2 (R00013, EC 4.1.1.47). Catalysed by tartronate-semialdehyde synthase: DA70_05630.
* Formate <=> CO2. Formate + NAD+ <=> H+ + CO2 + NADH (R00519, EC 1.17.1.9). Catalysed by formate dehydrogenase: DA70_12955; formate dehydrogenase major subunit: DA70_04900, DA70_08310, DA70_08315, DA70_08485; formate dehydrogenase iron-sulfur subunit: DA70_04905, DA70_08305, DA70_08480; formate dehydrogenase subunit delta: DA70_04890, DA70_08490; formate dehydrogenase subunit gamma: DA70_04910, DA70_08300, DA70_08475.
* Oxalyl-CoA => Formyl-CoA. Oxalyl-CoA <=> Formyl-CoA + CO2 (R01908, EC 4.1.1.8). Catalysed by oxalyl-CoA decarboxylase: DA70_08450.
* Formyl-CoA => Oxalyl-CoA + Formate. Formyl-CoA + Oxalate <=> Formate + Oxalyl-CoA (R07290, EC 2.8.3.16). Catalysed by formyl-CoA transferase: DA70_08435, DA70_08445.
* Glycolate <=> Glyoxylate. Glycolate + NADP+ <=> Glyoxylate + NADPH + H+ (R00465, EC 1.1.1.79). Catalysed by glyoxylate/hydroxypyruvate/2-ketogluconate reductase: DA70_12190, DA70_20415; glyoxylate/hydroxypyruvate reductase: DA70_00830, DA70_14400.
* Glycolate => Glyoxylate. Glycolate + Acceptor <=> Glyoxylate + Reduced acceptor (R00476, EC 1.1.99.14). Catalysed by glycolate dehydrogenase FAD-linked subunit: DA70_20365, DA70_20970; glycolate dehydrogenase FAD-binding subunit: glcE; glycolate dehydrogenase iron-sulfur subunit: glcF.
* L-Glutamate => L-Glutamine. ATP + L-Glutamate + Ammonia <=> ADP + Orthophosphate + L-Glutamine (R00253, EC 6.3.1.2). Catalysed by glutamine synthetase: glnA (DA70_05980).
* Hydroxypyruvate <=> 2-Hydroxy-3-oxopropanoate (R01394, EC 5.3.1.22). Catalysed by hydroxypyruvate isomerase: DA70_05635.
* D-Glycerate <=> 2-Hydroxy-3-oxopropanoate. D-Glycerate + NAD+ <=> 2-Hydroxy-3-oxopropanoate + NADH + H+ (R01745, EC 1.1.1.60). Catalysed by 2-hydroxy-3-oxopropionate reductase: DA70_05640, DA70_10405.
* D-Glycerate <=> 2-Hydroxy-3-oxopropanoate. D-Glycerate + NADP+ <=> 2-Hydroxy-3-oxopropanoate + NADPH + H+ (R01747, EC 1.1.1.60). Catalysed by 2-hydroxy-3-oxopropionate reductase: DA70_05640, DA70_10405.
* D-Glycerate => 2-Phospho-D-glycerate. D-Glycerate + ATP <=> 2-Phospho-D-glycerate + ADP (R08572, EC 2.7.1.165). Catalysed by glycerate 2-kinase: DA70_01085.
* Acetate => Acetyl-CoA. ATP + Acetate + CoA <=> AMP + Diphosphate + Acetyl-CoA (R00235, EC 6.2.1.1). Catalysed by acetyl-CoA synthetase: DA70_01485, DA70_02195, DA70_08655, DA70_11855.
* 4-Hydroxy-2-oxoglutarate <=> Pyruvate + Glyoxylate (R00470, EC 4.1.3.42). Catalysed by 2-dehydro-3-deoxyphosphogluconate aldolase / (4S)-4-hydroxy-2-oxoglutarate aldolase: DA70_12175.
* N-Formylderivatives => Formate. 10-Formyltetrahydrofolate + H2O <=> Formate + Tetrahydrofolate (R00944, EC 3.5.1.10). Catalysed by formyltetrahydrofolate deformylase: purU (DA70_13455).
* N-Formylderivatives => Formate. L-Formylkynurenine + H2O <=> Formate + L-Kynurenine (R01959, EC 3.5.1.9). Catalysed by arylformamidase: DA70_23265.
* meso-Tartaric acid <=> 2-Hydroxy-3-oxosuccinate. meso-Tartaric acid + NAD+ <=> 2-Hydroxy-3-oxosuccinate + NADH + H+ (R02545, EC 1.1.1.93). Catalysed by tartrate dehydrogenase/decarboxylase / D-malate dehydrogenase: DA70_12830.
* (R,R)-Tartaric acid <=> 2-Hydroxy-3-oxosuccinate. (R,R)-Tartaric acid + NAD+ <=> 2-Hydroxy-3-oxosuccinate + NADH + H+ (R06180, EC 1.1.1.93). Catalysed by tartrate dehydrogenase/decarboxylase / D-malate dehydrogenase: DA70_12830.

[Compounds on the reference map, across all species]
Oxygen; CO2; Ammonia; Pyruvate; Acetyl-CoA; L-Glutamate; 2-Oxoglutarate; Hydrogen peroxide; Acetate; Oxaloacetate; Glycine; Succinate; Glyoxylate; Formate; L-Glutamine; L-Serine; Succinyl-CoA; Propanoyl-CoA; Glycerone phosphate; Butanoyl-CoA; (S)-Malate; Citrate; Glycolate; Hydroxypyruvate; 3-Phospho-D-glycerate; Oxalate; D-Glycerate; Glycolaldehyde; Isocitrate; Oxalyl-CoA; Acetoacetyl-CoA; cis-Aconitate; meso-Tartaric acid; 2-Phospho-D-glycerate; (S)-Methylmalonyl-CoA; Formyl-CoA; Crotonoyl-CoA; Pentanoyl-CoA; (R,R)-Tartaric acid; Dihydroxyfumarate; 2-Phosphoglycolate; 4-Hydroxy-2-oxoglutarate; 2-Hydroxy-3-oxopropanoate; D-Ribulose 1,5-bisphosphate; (R)-Methylmalonyl-CoA; Ethylene glycol; Mesaconate; 3-Ethylmalate; 3-Oxalomalate; 3-Propylmalate; Formyl phosphate; 2-Hydroxy-3-oxoadipate; 2-Hydroxy-3-oxosuccinate; trans-2,3-Epoxysuccinate; (R)-3-Hydroxybutanoyl-CoA; L-threo-3-Methylaspartate; L-Malyl-CoA; L-erythro-3-Methylmalyl-CoA; 2-Methylfumaryl-CoA; N-Formylderivatives; (2S)-Ethylmalonyl-CoA; (2S)-Methylsuccinyl-CoA; (2R)-Ethylmalonyl-CoA; D-Ribulose 1-phosphate

This pathway is Glyoxylate and dicarboxylate metabolism - Pandoraea pnomenusa RB38.
KEGG pathway ppno00630
Class: Metabolism > Carbohydrate metabolism

[Modules complete in this genome]
* Glyoxylate cycle (M00012)
* Glycine cleavage system (M00621)

[Related pathways]
* Glycolysis / Gluconeogenesis; Citrate cycle (TCA cycle); Pentose phosphate pathway; Ascorbate and aldarate metabolism; Fatty acid degradation; Purine metabolism; Alanine, aspartate and glutamate metabolism; Glycine, serine and threonine metabolism; Pyruvate metabolism; Carbon fixation by Calvin cycle; Vitamin B6 metabolism; Nitrogen metabolism
